A KEGG organism pathway
Organism: Prionailurus viverrinus (fishing cat) (Eukaryotes > Animals > Mammals > Carnivora)
Genes are placed on KEGG's reference pathway by orthology. The organism may not use every step.

## Interactions and regulation (reference wiring, genes placed by orthology)
  Key: -> activation, -| inhibition, => induced expression, =| repressed expression, --- binding, -+- dissociation, ..> indirect effect, -/- lost interaction, ... state change.
  TP53 -> SCO2 (indirect effect)
  SIRT6 -| MYC; HIF1A
  KIT group (KIT, MET, RET, EGFR, ERBB2, NTRK1, NTRK3, PDGFRA, PDGFRB, FGFR1, FGFR2, FGFR3, FLT3) -> HRAS/KRAS/NRAS (indirect effect)
  HRAS/KRAS/NRAS -> RAF1
  RAF1 -> MAP2K1/MAP2K2 (phosphorylation)
  MAP2K1/MAP2K2 -> MAPK1/MAPK3 (phosphorylation)
  MAPK1/MAPK3 -> MYC (phosphorylation)
  MYC => GLS2/GLS; SLC1A5; SLC2A2; SLC2A1; HK1 group (HK1, HKDC1, HK3, HK2); PGAM1/PGAM2/125171516 [PGAM]; PKM; LDHB group (LDHB, LDHA, 125165733 [LDH], 125176309 [LDH])
  TP53 -/- SCO2
  TP53 -/- G6PD; SLC2A1/SLC2A2
  SIRT6 -/- MYC; HIF1A
  HIF1A => SLC2A1; HK1 group; PGAM1/PGAM2/125171516 [PGAM]; LDHB group; PKM; PFKL/PFKP/PFKM; PDK1
  EGFR -> PIK3CD group (PIK3CD, PIK3CB, PIK3CA, PIK3R2, PIK3R1, PIK3R3) (indirect effect)
  PIK3CD group -> AKT2/AKT3/AKT1 (indirect effect)
  AKT2/AKT3/AKT1 -> MTOR (indirect effect)
  MTOR -> HIF1A; SLC7A5 (indirect effect)
  ERBB2 -> PIK3CD group (indirect effect)
  MET -> PIK3CD group (indirect effect)
  TP53 -/- TIGAR; PTEN
  PDK1 -| PDHA1/PDHA2/PDHB

## Genes
  125165733: L-lactate dehydrogenase A-like 6A [K00016; EC 1.1.1.27]
  LDHB (125170885): L-lactate dehydrogenase B chain [K00016; EC 1.1.1.27]
  LDHA (125176308): L-lactate dehydrogenase A chain isoform X1 [K00016; EC 1.1.1.27]
  125176309: L-lactate dehydrogenase C chain [K00016; EC 1.1.1.27]
  IDH2 (125167382): isocitrate dehydrogenase [NADP], mitochondrial isoform X1 [K00031; EC 1.1.1.42]
  IDH1 (125173545): isocitrate dehydrogenase [NADP] cytoplasmic [K00031; EC 1.1.1.42]
  G6PD (125159285): glucose-6-phosphate 1-dehydrogenase isoform X1 [K00036; EC 1.1.1.49, 1.1.1.363]
  PDHA1 (125157150): pyruvate dehydrogenase E1 component subunit alpha, somatic form, mitochondrial [K00161; EC 1.2.4.1]
  PDHA2 (125164108): pyruvate dehydrogenase E1 component subunit alpha, testis-specific form, mitochondrial [K00161; EC 1.2.4.1]
  PDHB (125161235): pyruvate dehydrogenase E1 component subunit beta, mitochondrial [K00162; EC 1.2.4.1]
  HK1 (125147781): hexokinase-1 isoform X1 [K00844; EC 2.7.1.1]
  HKDC1 (125147923): hexokinase HKDC1 [K00844; EC 2.7.1.1]
  HK3 (125148831): hexokinase-3 [K00844; EC 2.7.1.1]
  HK2 (125162625): hexokinase-2 isoform X1 [K00844; EC 2.7.1.1]
  PFKL (125159098): ATP-dependent 6-phosphofructokinase, liver type [K00850; EC 2.7.1.11]
  PFKP (125159572): ATP-dependent 6-phosphofructokinase, platelet type isoform X1 [K00850; EC 2.7.1.11]
  PFKM (125169658): ATP-dependent 6-phosphofructokinase, muscle type isoform X1 [K00850; EC 2.7.1.11]
  PKM (125167271): pyruvate kinase PKM isoform X1 [K00873; EC 2.7.1.40]
  PIK3CD (125172980): phosphatidylinositol 4,5-bisphosphate 3-kinase catalytic subunit delta isoform isoform X1 [K00922; EC 2.7.1.153]
  PIK3CB (125174838): phosphatidylinositol 4,5-bisphosphate 3-kinase catalytic subunit beta isoform [K00922; EC 2.7.1.153]
  PIK3CA (125175184): phosphatidylinositol 4,5-bisphosphate 3-kinase catalytic subunit alpha isoform [K00922; EC 2.7.1.153]
  PTEN (125147837): phosphatidylinositol 3,4,5-trisphosphate 3-phosphatase and dual-specificity protein phosphatase PTEN isoform X1 [K01110; EC 3.1.3.16, 3.1.3.48, 3.1.3.67]
  GLS2 (125170446): glutaminase liver isoform, mitochondrial isoform X1 [K01425; EC 3.5.1.2]
  GLS (125173415): glutaminase kidney isoform, mitochondrial isoform X1 [K01425; EC 3.5.1.2]
  PGAM1 (125148053): phosphoglycerate mutase 1 [K01834; EC 5.4.2.11]
  PGAM2 (125158395): phosphoglycerate mutase 2 [K01834; EC 5.4.2.11]
  125171516: phosphoglycerate mutase 1-like [K01834; EC 5.4.2.11]
  PIK3R2 (125150373): phosphatidylinositol 3-kinase regulatory subunit beta [K02649]
  PIK3R1 (125161995): phosphatidylinositol 3-kinase regulatory subunit alpha isoform X1 [K02649]
  PIK3R3 (125172124): phosphatidylinositol 3-kinase regulatory subunit gamma isoform X1 [K02649]
  HRAS (125146782): GTPase HRas isoform X1 [K02833]
  NTRK1 (125155826): high affinity nerve growth factor receptor [K03176; EC 2.7.10.1]
  EGFR (125160878): epidermal growth factor receptor isoform X1 [K04361; EC 2.7.10.1]
  FGFR1 (125163506): fibroblast growth factor receptor 1 isoform X1 [K04362; EC 2.7.10.1]
  PDGFRA (125163328): platelet-derived growth factor receptor alpha [K04363; EC 2.7.10.1]
  RAF1 (125152491): RAF proto-oncogene serine/threonine-protein kinase isoform X1 [K04366; EC 2.7.11.1]
  MAP2K1 (125167652): dual specificity mitogen-activated protein kinase kinase 1 [K04368; EC 2.7.12.2]
  MAP2K2 (125149335): dual specificity mitogen-activated protein kinase kinase 2 [K04369; EC 2.7.12.2]
  MAPK1 (125149069): mitogen-activated protein kinase 1 [K04371; EC 2.7.11.24]
  MAPK3 (125154521): mitogen-activated protein kinase 3 isoform X1 [K04371; EC 2.7.11.24]
  MYC (125156689): myc proto-oncogene protein [K04377]
  TP53 (125151405): cellular tumor antigen p53 [K04451]
  AKT2 (125152911): RAC-beta serine/threonine-protein kinase isoform X1 [K04456; EC 2.7.11.1]
  AKT3 (125155304): RAC-gamma serine/threonine-protein kinase isoform X1 [K04456; EC 2.7.11.1]
  AKT1 (125167750): RAC-alpha serine/threonine-protein kinase [K04456; EC 2.7.11.1]
  ERBB2 (125158497): receptor tyrosine-protein kinase erbB-2 [K05083; EC 2.7.10.1]
  PDGFRB (125166177): platelet-derived growth factor receptor beta isoform X1 [K05089; EC 2.7.10.1]
  KIT (125164043): mast/stem cell growth factor receptor Kit isoform X1 [K05091; EC 2.7.10.1]
  FLT3 (125175495): receptor-type tyrosine-protein kinase FLT3 isoform X1 [K05092; EC 2.7.10.1]
  FGFR2 (125147994): fibroblast growth factor receptor 2 isoform X1 [K05093; EC 2.7.10.1]
  FGFR3 (125159206): LOW QUALITY PROTEIN: fibroblast growth factor receptor 3 [K05094; EC 2.7.10.1]
  MET (125160764): hepatocyte growth factor receptor isoform X1 [K05099; EC 2.7.10.1]
  NTRK3 (125168462): NT-3 growth factor receptor isoform X1 [K05101; EC 2.7.10.1]
  RET (125148237): proto-oncogene tyrosine-protein kinase receptor Ret isoform X1 [K05126; EC 2.7.10.1]
  SLC1A5 (125152796): neutral amino acid transporter B(0) [K05616]
  MTOR (125172574): serine/threonine-protein kinase mTOR isoform X1 [K07203; EC 2.7.11.1]
  SLC2A1 (125173598): solute carrier family 2, facilitated glucose transporter member 1 [K07299]
  SLC2A2 (125175219): solute carrier family 2, facilitated glucose transporter member 2 isoform X1 [K07593]
  KRAS (125170295): GTPase KRas [K07827]
  NRAS (125171937): GTPase NRas [K07828]
  SLC16A3 (125151209): monocarboxylate transporter 4 isoform X1 [K08180]
  HIF1A (125167832): hypoxia-inducible factor 1-alpha [K08268]
  SIRT3 (125176267): NAD-dependent protein deacetylase sirtuin-3, mitochondrial isoform X1 [K11413; EC 2.3.1.286]
  SIRT6 (125160957): NAD-dependent protein deacylase sirtuin-6 isoform X1 [K11416; EC 2.3.1.286]
  PDK1 (125171917): pyruvate dehydrogenase (acetyl-transferring) kinase isozyme 1, mitochondrial [K12077; EC 2.7.11.2]
  GCK (125153345): hexokinase-4 [K12407; EC 2.7.1.2]
  SLC7A5 (125158815): large neutral amino acids transporter small subunit 1 [K13780]
  TIGAR (125171037): fructose-2,6-bisphosphatase TIGAR [K14634; EC 3.1.3.46]
  SCO2 (125169988): protein SCO2 [K23755]

The pathway described above: Central carbon metabolism in cancer - Prionailurus viverrinus (fishing cat)
KEGG pathway pviv05230
Class: Human Diseases > Cancer: overview
